Tryptophan metabolism - Flavobacterium collinsii
KEGG pathway fcs00380
Organism: Flavobacterium collinsii (Prokaryotes > Bacteria > Bacteroidota > Flavobacterium)
Projected from a reference pathway through KEGG orthologs, so not all of it need apply to this organism.
Class: Metabolism > Amino acid metabolism

[Tryptophan metabolism, tryptophan => kynurenine => 2-aminomuconate (module M00038, partly present)]
(1) L-Tryptophan => L-Formylkynurenine. L-Tryptophan + Oxygen <=> L-Formylkynurenine (R00678, EC 1.13.11.11). Catalysed by tryptophan 2,3-dioxygenase: TRV642_0737.
(2) L-Formylkynurenine => L-Kynurenine. Reaction R01959. No gene is listed for this step.
(3) L-Kynurenine => 3-Hydroxy-L-kynurenine. L-Kynurenine + Oxygen + NADPH + H+ <=> 3-Hydroxy-L-kynurenine + NADP+ + H2O (R01960, EC 1.14.13.9). Catalysed by kynurenine 3-monooxygenase: kmo (TRV642_0514).
(4) 3-Hydroxy-L-kynurenine => 3-Hydroxyanthranilate. 3-Hydroxy-L-kynurenine + H2O <=> 3-Hydroxyanthranilate + L-Alanine (R02668, EC 3.7.1.3). Catalysed by kynureninase: kynU (TRV642_0526).
(5) 3-Hydroxyanthranilate => 2-Amino-3-carboxymuconate semialdehyde. 3-Hydroxyanthranilate + Oxygen <=> 2-Amino-3-carboxymuconate semialdehyde (R02665, EC 1.13.11.6). Catalysed by 3-hydroxyanthranilate 3,4-dioxygenase: nbaC (TRV642_1191).
(6) 2-Amino-3-carboxymuconate semialdehyde => 2-Aminomuconate semialdehyde. Reaction R04323. No gene is listed for this step.
(7) 2-Aminomuconate semialdehyde => 2-Aminomuconate. Reaction R03889. No gene is listed for this step.

[Further reactions]
  3-Hydroxyanthranilate => Cinnavalininate. 2 3-Hydroxyanthranilate + 4 Oxygen <=> Cinnavalininate + 2 Superoxide + 2 Hydrogen peroxide + 2 H+ (R02670, EC 1.11.1.21). Catalysed by catalase-peroxidase: katG (TRV642_2491).
  Indole-3-acetaldehyde => Indole-3-acetate. Indole-3-acetaldehyde + NAD+ + H2O <=> Indole-3-acetate + NADH + H+ (R02678, EC 1.2.1.3). Catalysed by aldehyde dehydrogenase (NAD+): aldH (TRV642_4391).
  L-Tryptophan => Indolepyruvate. L-Tryptophan + H2O + Oxygen <=> Indolepyruvate + Ammonia + Hydrogen peroxide (R00677, EC 1.4.3.2). Catalysed by L-amino-acid oxidase: rebO (TRV642_4082).
  L-Formylkynurenine => Formylanthranilate. L-Formylkynurenine + H2O <=> Formylanthranilate + L-Alanine (R03936, EC 3.7.1.3). Catalysed by kynureninase: kynU.
  L-Kynurenine => Anthranilate. L-Kynurenine + H2O <=> Anthranilate + L-Alanine (R00987, EC 3.7.1.3). Catalysed by kynureninase: kynU.
  3-Hydroxykynurenamine => 4,8-Dihydroxyquinoline. 3-Hydroxykynurenamine + Oxygen <=> 4,8-Dihydroxyquinoline + Ammonia + Hydrogen peroxide (R04907, EC 1.4.3.4). Catalysed by monoamine oxidase: TRV642_4048.
  2-Oxoadipate => Glutaryl-CoA. 2-Oxoadipate + CoA + NAD+ <=> Glutaryl-CoA + CO2 + NADH + H+ (R01933, EC 1.2.1.-). Catalysed by dihydrolipoyl dehydrogenase: odhL (TRV642_2275), lpdA (TRV642_4357); 2-oxoglutarate dehydrogenase E2 component (dihydrolipoamide succinyltransferase): sucB (TRV642_1222), bfmBB (TRV642_4732).
  Glutaryl-CoA => Crotonoyl-CoA. Glutaryl-CoA + Electron-transferring flavoprotein <=> Crotonoyl-CoA + Reduced electron-transferring flavoprotein + CO2 (R02488, EC 1.3.8.6). Catalysed by glutaryl-CoA dehydrogenase: TRV642_1270.
  Acetoacetyl-CoA => Acetyl-CoA. 2 Acetyl-CoA <=> CoA + Acetoacetyl-CoA (R00238, EC 2.3.1.9). Catalysed by acetyl-CoA C-acetyltransferase: fadI (TRV642_3051), phaA (TRV642_4291).
  5-Hydroxykynurenamine => 4,6-Dihydroxyquinoline. 5-Hydroxykynurenamine + H2O + Oxygen <=> 4,6-Dihydroxyquinoline + Ammonia + Hydrogen peroxide + H2O (R04908, EC 1.4.3.4). Catalysed by monoamine oxidase: TRV642_4048.
  Serotonin => 5-Hydroxyindoleacetaldehyde. Serotonin + H2O + Oxygen <=> 5-Hydroxyindoleacetaldehyde + Ammonia + Hydrogen peroxide (R02908, EC 1.4.3.4). Catalysed by monoamine oxidase: TRV642_4048.
  5-Hydroxyindoleacetaldehyde => 5-Hydroxyindoleacetate. 5-Hydroxyindoleacetaldehyde + NAD+ + H2O <=> 5-Hydroxyindoleacetate + H+ + NADH (R04903, EC 1.2.1.3). Catalysed by aldehyde dehydrogenase (NAD+): aldH.
  Tryptamine => Indole-3-acetaldehyde. Tryptamine + H2O + Oxygen <=> Indole-3-acetaldehyde + Ammonia + Hydrogen peroxide (R02173, EC 1.4.3.4). Catalysed by monoamine oxidase: TRV642_4048.
